(S)-3-hydroxy-3-methylglutaryl-CoA degradation in Volvox reticuliferus

Class: Metabolic intermediate metabolism. Proteins placed by automatic annotation (unreviewed entries).

Sub-pathway: acetoacetate from (S)-3-hydroxy-3-methylglutaryl-CoA
Step 1 of 1: hydroxymethylglutaryl-CoA lyase (EC 4.1.3.4). Genes: Vretifemale_13364 (A0A8J4GNF3)
  (3S)-3-hydroxy-3-methylglutaryl-CoA = acetoacetate + acetyl-CoA [RHEA:24404]
